Pathway: Nicotinate and nicotinamide metabolism - Pseudomonas amygdali
KEGG pathway pamg00760
Organism: Pseudomonas amygdali (Prokaryotes > Bacteria > other Gammaproteobacteria > Pseudomonas)
Derived from the reference map by orthology, which does not show that the pathway is active here.
Class: Metabolism > Metabolism of cofactors and vitamins

NAD biosynthesis, aspartate => quinolinate => NAD (module M00115, complete in this genome)
1) L-Aspartate => Iminoaspartate. L-Aspartate + Oxygen <=> Iminoaspartate + Hydrogen peroxide (R00481, EC 1.4.3.16). Catalysed by L-aspartate oxidase: BKM19_023435.
2) Iminoaspartate => Quinolinate. Quinolinate + 2 H2O + Orthophosphate <=> Iminoaspartate + Glycerone phosphate (R04292, EC 2.5.1.72). Catalysed by quinolinate synthase: BKM19_010175.
3) Quinolinate => Nicotinate D-ribonucleotide. Nicotinate D-ribonucleotide + Diphosphate + CO2 <=> Quinolinate + 5-Phospho-alpha-D-ribose 1-diphosphate (R03348, EC 2.4.2.19). Catalysed by nicotinate-nucleotide pyrophosphorylase (carboxylating): BKM19_006590.
4) Nicotinate D-ribonucleotide <=> Deamino-NAD+. ATP + Nicotinate D-ribonucleotide <=> Diphosphate + Deamino-NAD+ (R03005, EC 2.7.7.18). Catalysed by nicotinate-nucleotide adenylyltransferase: BKM19_025615.
5) Deamino-NAD+ => NAD+. ATP + Deamino-NAD+ + Ammonia <=> AMP + Diphosphate + NAD+ (R00189, EC 6.3.1.5). Catalysed by NAD+ synthase: nadE (BKM19_004615).

Further reactions
* Succinate semialdehyde => Succinate. Succinate semialdehyde + NAD+ + H2O <=> Succinate + NADH + H+ (R00713, EC 1.2.1.16, 1.2.1.24). Catalysed by succinate-semialdehyde dehydrogenase / glutarate-semialdehyde dehydrogenase: BKM19_001045, BKM19_002120, BKM19_015055; succinate-semialdehyde dehydrogenase: BKM19_014960.
* Succinate semialdehyde => Succinate. Succinate semialdehyde + NADP+ + H2O <=> Succinate + NADPH + H+ (R00714, EC 1.2.1.16, 1.2.1.79). Catalysed by succinate-semialdehyde dehydrogenase / glutarate-semialdehyde dehydrogenase: BKM19_001045, BKM19_002120, BKM19_015055; succinate-semialdehyde dehydrogenase: BKM19_014960.
* Nicotinate D-ribonucleotide <=> Nicotinate. Nicotinate D-ribonucleotide + Diphosphate + ADP + Orthophosphate <=> Nicotinate + 5-Phospho-alpha-D-ribose 1-diphosphate + ATP + H2O + H+ (R01724, EC 6.3.4.21). Catalysed by nicotinate phosphoribosyltransferase: pncB (BKM19_004620).
* Nicotinate D-ribonucleotide => Nicotinate D-ribonucleoside. Nicotinate D-ribonucleotide + H2O <=> Nicotinate D-ribonucleoside + Orthophosphate (R03346, EC 3.1.3.5). Catalysed by 5'-nucleotidase: BKM19_013020; 5'/3'-nucleotidase: BKM19_009820.
* Deamino-NAD+ => Nicotinate D-ribonucleotide. Deamino-NAD+ + H2O <=> AMP + Nicotinate D-ribonucleotide (R03004, EC 3.6.1.22, 3.6.1.9). Catalysed by NAD+ diphosphatase: BKM19_015265; nucleoside triphosphate diphosphatase: BKM19_022030.
* Nicotinamide => Nicotinate. Nicotinamide + H2O <=> Nicotinate + Ammonia (R01268, EC 3.5.1.19). Catalysed by nicotinamidase/pyrazinamidase: BKM19_018335.
* NAD+ => Nicotinamide D-ribonucleotide. NAD+ + H2O <=> AMP + Nicotinamide D-ribonucleotide (R00103, EC 3.6.1.22, 3.6.1.9). Catalysed by NAD+ diphosphatase: BKM19_015265; nucleoside triphosphate diphosphatase: BKM19_022030.
* Nicotinamide D-ribonucleotide <=> NAD+. ATP + Nicotinamide D-ribonucleotide <=> Diphosphate + NAD+ (R00137, EC 2.7.7.18). Catalysed by nicotinate-nucleotide adenylyltransferase: BKM19_025615.
* NAD+ => NADP+. ATP + NAD+ <=> ADP + NADP+ (R00104, EC 2.7.1.23). Catalysed by NAD+ kinase: BKM19_021435.
* NAD+ <=> NADP+. NADPH + NAD+ <=> NADP+ + NADH (R00112, EC 1.6.1.1). Catalysed by NAD(P) transhydrogenase: BKM19_011880.
* NAD+ => Nicotinamide. NAD+ + Histone N6-acetyl-L-lysine + H2O <=> Nicotinamide + Histone-L-lysine + O-Acetyl-ADP-ribose + H+ (R10633, EC 2.3.1.286). Catalysed by NAD-dependent protein deacetylase/lipoamidase: BKM19_021980.
* NAD+ => Nicotinamide. NAD+ + Protein N6-acetyl-L-lysine + H2O <=> Nicotinamide + Protein lysine + O-Acetyl-ADP-ribose + H+ (R10634, EC 2.3.1.286). Catalysed by NAD-dependent protein deacetylase/lipoamidase: BKM19_021980.
* NAD+ <=> NADP+. NADPH + NAD+ + H+ <=> NADP+ + NADH + H+ (R13176, EC 7.1.1.1). Catalysed by proton-translocating NAD(P)+ transhydrogenase subunit alpha: BKM19_029040, BKM19_029045; proton-translocating NAD(P)+ transhydrogenase subunit beta: BKM19_029050.
* Nicotinamide D-ribonucleotide => Nicotinate D-ribonucleotide. Nicotinamide D-ribonucleotide + H2O <=> Nicotinate D-ribonucleotide + Ammonia (R02322, EC 3.5.1.42). Catalysed by nicotinamide-nucleotide amidase: BKM19_009890.
* Nicotinamide D-ribonucleotide => Nicotinamide-beta-riboside. Nicotinamide D-ribonucleotide + H2O <=> Nicotinamide-beta-riboside + Orthophosphate (R02323, EC 3.1.3.5). Catalysed by 5'-nucleotidase: BKM19_013020; 5'/3'-nucleotidase: BKM19_009820.

Modules complete in this genome
* NAD biosynthesis, aspartate => quinolinate => NAD (M00115)
